CTP biosynthesis via de novo pathway in Anopheles dirus

Class: Pyrimidine metabolism. Proteins placed by automatic annotation (unreviewed entries).

Sub-pathway: CTP from UDP
Step 2 of 2: CTP synthase (glutamine hydrolyzing) (EC 6.3.4.2). Genes: ADIR004834 (A0A182NB08)
  UTP + L-glutamine + ATP + H2O = CTP + L-glutamate + ADP + phosphate + 2 H(+) [RHEA:26426]
